MapMan bin: Protein homeostasis > ubiquitin-proteasome system > ubiquitin-fold protein conjugation > RUB/NEDD8 conjugation (neddylation) > RUB activating E1 heterodimer > large component ECR1
Species: Populus trichocarpa
Database: MapMan bin assignment (PLAZA 5.0)
Identifier: 19.2.2.3.2.1
Parent bin: Protein homeostasis > ubiquitin-proteasome system > ubiquitin-fold protein conjugation > RUB/NEDD8 conjugation (neddylation) > RUB activating E1 heterodimer

Genes assigned to this bin (2):
- LOC7454255 (NEDD8-activating enzyme E1 catalytic subunit)
- LOC7497959 (NEDD8-activating enzyme E1 catalytic subunit)
